Ethanolamine-phosphate cytidylyltransferase (PCYT2, UniProt Q5EA75)

Organism: Bos taurus
EC: 2.7.7.14

Reactions catalysed
Cytidine triphosphate + O-Phosphoethanolamine => Pyrophosphate + CDP-ethanolamine

Function
Plays an important role in the biosynthesis of the phospholipid phosphatidylethanolamine. Catalyzes the formation of CDP-ethanolamine (By similarity).